Folate metabolism in Lysinibacillus sphaericus OT4b49
Subsystem of AGORA2 Lysinibacillus sphaericus OT4b49, a genome-scale metabolic model of Lysinibacillus sphaericus OT4b49, version 2.01. It holds 22 reactions and 18 genes.
Reactions are grouped by the subsystem they have in other AGORA2 strains.

1. 4-amino-4-deoxychorismate synthase, EC 2.6.1.85
   chorismate + L-glutamine -> 4-amino-4-deoxychorismate + L-glutamate  (cytoplasm)
   Genes: Lysinibacillus_sphaericus_OT4b49__.RAST.CDS.4146 or Lysinibacillus_sphaericus_OT4b49__.RAST.CDS.4145
   MetaNetX MNXR30623

2. 4-aminobenzoate synthase, EC 4.1.3.38
   4-amino-4-deoxychorismate -> 4-Aminobenzoate + proton + Pyruvate  (cytoplasm)
   Genes: Lysinibacillus_sphaericus_OT4b49__.RAST.CDS.4147
   MetaNetX MNXR467

3. dihydropteroate synthase, EC 2.5.1.15
   2-Amino-4-hydroxy-6-hydroxymethyl-7,8-dihydropteridine + 4-Aminobenzoate -> Dihydropteroate + Water  (cytoplasm)
   Genes: Lysinibacillus_sphaericus_OT4b49__.RAST.CDS.4148
   MetaNetX MNXR1587

4. dihydrofolate synthase, EC 6.3.2.12
   ATP + Dihydropteroate + L-glutamate -> ADP + 7,8-Dihydrofolate + proton + hydrogenphosphate  (cytoplasm)
   Genes: (Lysinibacillus_sphaericus_OT4b49__.RAST.CDS.2727 or Lysinibacillus_sphaericus_OT4b49__.RAST.CDS.2728) and (Lysinibacillus_sphaericus_OT4b49__.RAST.CDS.2728 or Lysinibacillus_sphaericus_OT4b49__.RAST.CDS.2727)
   MetaNetX MNXR32670

5. dihydrofolate reductase, EC 1.5.1.3
   7,8-Dihydrofolate + Nicotinamide adenine dinucleotide phosphate <-> Folate + Nicotinamide adenine dinucleotide phosphate - reduced  (cytoplasm)
   Genes: Lysinibacillus_sphaericus_OT4b49__.RAST.CDS.1913 or Lysinibacillus_sphaericus_OT4b49__.RAST.CDS.1569
   MetaNetX MNXR2269

6. Dihydrofolate Reductase, EC 1.5.1.3
   7,8-Dihydrofolate + proton + Nicotinamide adenine dinucleotide phosphate - reduced <-> Nicotinamide adenine dinucleotide phosphate + 5,6,7,8-Tetrahydrofolate  (cytoplasm)
   Genes: Lysinibacillus_sphaericus_OT4b49__.RAST.CDS.1569 or Lysinibacillus_sphaericus_OT4b49__.RAST.CDS.1913
   Rhea 15012; KEGG R00939; MetaNetX MNXR97401

7. TetrahydrofolateL-glutamate gamma-ligase (ADP-forming), EC 6.3.2.17
   ATP + L-glutamate + 5,6,7,8-Tetrahydrofolate -> ADP + proton + hydrogenphosphate + Tetrahydrofolyl-[Glu](2)  (cytoplasm)
   Genes: (Lysinibacillus_sphaericus_OT4b49__.RAST.CDS.2727 or Lysinibacillus_sphaericus_OT4b49__.RAST.CDS.2728) and (Lysinibacillus_sphaericus_OT4b49__.RAST.CDS.2728 or Lysinibacillus_sphaericus_OT4b49__.RAST.CDS.2727)
   MetaNetX MNXR82872

8. Formate-Tetrahydrofolate Ligase, EC 6.3.2.17
   ATP + Formate + 5,6,7,8-Tetrahydrofolate -> 10-Formyltetrahydrofolate + ADP + hydrogenphosphate  (cytoplasm)
   Genes: Lysinibacillus_sphaericus_OT4b49__.RAST.CDS.1054
   MetaNetX MNXR2319

9. Folylpolyglutamate Synthetase (10Fthf), EC 6.3.2.17
   10-Formyltetrahydrofolate + ATP + 4 L-glutamate -> 10-formyltetrahydrofolate-[Glu](5) + ADP + 3 Water + proton + hydrogenphosphate  (cytoplasm)
   Genes: (Lysinibacillus_sphaericus_OT4b49__.RAST.CDS.2728 or Lysinibacillus_sphaericus_OT4b49__.RAST.CDS.2727) and (Lysinibacillus_sphaericus_OT4b49__.RAST.CDS.2727 or Lysinibacillus_sphaericus_OT4b49__.RAST.CDS.2728)
   MetaNetX MNXR81305

10. Methenyltetrahydrofolate Cyclohydrolase, EC 3.5.4.9
   Water + 5,10-Methenyltetrahydrofolate <-> 10-Formyltetrahydrofolate + proton  (cytoplasm)
   Genes: Lysinibacillus_sphaericus_OT4b49__.RAST.CDS.1054 or (Lysinibacillus_sphaericus_OT4b49__.RAST.CDS.2351 and Lysinibacillus_sphaericus_OT4b49__.RAST.CDS.2351)
   Rhea 23703; KEGG R01655; MetaNetX MNXR101748

11. dihydropteroate synthase, EC 2.5.1.15
   2-Amino-4-hydroxy-6-hydroxymethyl-7,8-dihydropteridine diphosphate + 4-Aminobenzoate -> Dihydropteroate + Diphosphate  (cytoplasm)
   Genes: Lysinibacillus_sphaericus_OT4b49__.RAST.CDS.4148
   MetaNetX MNXR69004

12. alkaline phosphatase (Dihydroneopterin), EC 3.1.3.1
   7,8-dihydroneopterin 3-triphosphate(4-) + 3 Water -> Dihydroneopterin + 2 proton + 3 hydrogenphosphate  (cytoplasm)
   Genes: Lysinibacillus_sphaericus_OT4b49__.RAST.CDS.3208 or Lysinibacillus_sphaericus_OT4b49__.RAST.CDS.4311
   MetaNetX MNXR603

13. dihydroneopterin aldolase, EC 4.1.2.25
   Dihydroneopterin -> 2-Amino-4-hydroxy-6-hydroxymethyl-7,8-dihydropteridine + glycolaldehyde  (cytoplasm)
   Genes: Lysinibacillus_sphaericus_OT4b49__.RAST.CDS.4149
   MetaNetX MNXR1567

14. 2-amino-4-hydroxy-6-hydroxymethyldihydropteridine diphosphokinase, EC 2.7.6.3
   2-Amino-4-hydroxy-6-hydroxymethyl-7,8-dihydropteridine + ATP -> 2-Amino-4-hydroxy-6-hydroxymethyl-7,8-dihydropteridine diphosphate + AMP + proton  (cytoplasm)
   Genes: Lysinibacillus_sphaericus_OT4b49__.RAST.CDS.4150
   MetaNetX MNXR55638

15. Meso-diaminopimelate D-dehydrogenase, EC 1.4.1.16
   meso-2,6-Diaminoheptanedioate + Water + Nicotinamide adenine dinucleotide phosphate <-> proton + L-2-Amino-6-oxopimelate + Nicotinamide adenine dinucleotide phosphate - reduced + Ammonium  (cytoplasm)
   Genes: Lysinibacillus_sphaericus_OT4b49__.RAST.CDS.1869
   MetaNetX MNXR93769

16. 5-Formethyltetrahydrofolate Cyclo-Ligase, EC 6.3.3.2
   5-formyltetrahydrofolate(2-) + ATP -> ADP + 5,10-Methenyltetrahydrofolate + hydrogenphosphate  (cytoplasm)
   Genes: Lysinibacillus_sphaericus_OT4b49__.RAST.CDS.2463
   Rhea 10491; KEGG R02301; MetaNetX MNXR99668

17. Methylenetetrahydrofolate Dehydrogenase (NADP), EC 1.5.1.5
   5,10-Methylenetetrahydrofolate + Nicotinamide adenine dinucleotide phosphate <-> 5,10-Methenyltetrahydrofolate + Nicotinamide adenine dinucleotide phosphate - reduced  (cytoplasm)
   Genes: Lysinibacillus_sphaericus_OT4b49__.RAST.CDS.2351 and Lysinibacillus_sphaericus_OT4b49__.RAST.CDS.2351
   Rhea 22815; KEGG R01220; MetaNetX MNXR101749

18. methylenetetrahydrofolate reductase NADPH2, EC 1.5.1.20
   5-Methyltetrahydrofolate + Nicotinamide adenine dinucleotide phosphate <-> 2 proton + 5,10-Methylenetetrahydrofolate + Nicotinamide adenine dinucleotide phosphate - reduced  (cytoplasm)
   Genes: Lysinibacillus_sphaericus_OT4b49__.RAST.CDS.3499
   MetaNetX MNXR3645

19. GTP 7, 8-8, 9-Dihydrolase, EC 3.5.4.16
   GTP + Water -> Formamidopyrimidine nucleoside triphosphate  (cytoplasm)
   Genes: Lysinibacillus_sphaericus_OT4b49__.RAST.CDS.792
   MetaNetX MNXR2834

20. Formamidopyrimidine Nucleoside Triphosphate 7, 8-8, 9-Dihydrolase, EC 3.5.4.16
   Formamidopyrimidine nucleoside triphosphate + Water -> 2,5-Diaminopyrimidine nucleoside triphosphate + Formate + proton  (cytoplasm)
   Genes: Lysinibacillus_sphaericus_OT4b49__.RAST.CDS.792
   MetaNetX MNXR85297

21. GTP 7, 8-8, 9-Dihydrolase, EC 3.5.4.16
   2,5-Diaminopyrimidine nucleoside triphosphate -> 2,5-Diamino-6-(5-triphosphoryl-3,4-trihydroxy-2-oxopentyl)- amino-4-oxopyrimidine  (cytoplasm)
   Genes: Lysinibacillus_sphaericus_OT4b49__.RAST.CDS.792
   MetaNetX MNXR74388

22. 2-Amino-4-Hydroxy-6- (Erythro-1, 2, 3-Trihydroxypropyl) Dihydropteridine Triphosphate 7, 8-8, 9-Dihydrolase, EC 3.5.4.16
   7,8-dihydroneopterin 3-triphosphate(4-) + Water -> 2,5-Diamino-6-(5-triphosphoryl-3,4-trihydroxy-2-oxopentyl)- amino-4-oxopyrimidine  (cytoplasm)
   Genes: Lysinibacillus_sphaericus_OT4b49__.RAST.CDS.792
   MetaNetX MNXR74304